RNA degradation - Jatrophihabitans sp. GAS493
KEGG pathway jat03018
Organism: Jatrophihabitans sp. GAS493 (Prokaryotes > Bacteria > Actinomycetota > Jatrophihabitans)
Derived from the reference map by orthology, which does not show that the pathway is active here.
Only part of this genome's gene assignments is listed here.
Class: Genetic Information Processing > Folding, sorting and degradation

Genes
  SAMN05892883_0090: chaperonin GroEL [K04077; EC 5.6.1.7]
  SAMN05892883_0154: chaperonin GroEL [K04077; EC 5.6.1.7]
  SAMN05892883_3651: ATP-dependent RNA helicase CsdA [K05592; EC 5.6.2.7]
  SAMN05892883_0964: polyphosphate kinase 2 [K22468; EC 2.7.4.34]
